EMBL GEMs Planococcus antarcticus DSM 14505: Cell Envelope Biosynthesis
Organism: Planococcus antarcticus DSM 14505
83 reactions and 40 genes.
The model file names no subsystems; reactions are grouped by the subsystem or pathway that their identifiers have in BiGG, VMH, KEGG or MetaCyc, so a group may be only a fragment of its pathway.

reaction | equation | compartment | EC | gene rule | PMID
3-hydroxyacyl-[acyl-carrier-protein] dehydratase (n-C12:0) | (R)-3-Hydroxydodecanoyl-[acyl-carrier protein] => H2O + Trans-Dodec-2-enoyl-[acyl-carrier protein] | cytosol | 4.2.1.59 | - | -
Enoyl-[acyl-carrier-protein] reductase (NADH) (n-C12:0) | H+ + NADH + Trans-Dodec-2-enoyl-[acyl-carrier protein] => Dodecanoyl-ACP (n-C12:0ACP) + NAD+ | cytosol | 2.3.1.- | WP_065536736.1 | -
3-oxoacyl-[acyl-carrier-protein] synthase (n-C14:0) | Dodecanoyl-ACP (n-C12:0ACP) + H+ + Malonyl-[acyl-carrier protein] => 3-Oxotetradecanoyl-[acyl-carrier protein] + Acyl carrier protein + CO2 | cytosol | 2.3.1.86 | - | -
3-oxoacyl-[acyl-carrier-protein] reductase (n-C14:0) | 3-Oxotetradecanoyl-[acyl-carrier protein] + H+ + NADPH <=> (R)-3-Hydroxytetradecanoyl-[acyl-carrier protein] + NADP+ | cytosol | 2.3.1.86 | WP_006829019.1 or WP_006829906.1 or WP_040852594.1 or WP_065536231.1 or WP_065536241.1 or WP_065536918.1 or WP_065537386.1 | -
3-hydroxyacyl-[acyl-carrier-protein] dehydratase (n-C14:0) | (R)-3-Hydroxytetradecanoyl-[acyl-carrier protein] => H2O + Trans-Tetradec-2-enoyl-[acyl-carrier protein] | cytosol | 4.2.1.59 | - | -
Enoyl-[acyl-carrier-protein] reductase (NADH) (n-C14:0) | H+ + NADH + Trans-Tetradec-2-enoyl-[acyl-carrier protein] => Myristoyl-ACP (n-C14:0ACP) + NAD+ | cytosol | 2.3.1.- | WP_065536736.1 | -
3-oxoacyl-[acyl-carrier-protein] synthase (n-C16:0) | H+ + Malonyl-[acyl-carrier protein] + Myristoyl-ACP (n-C14:0ACP) => 3-Oxohexadecanoyl-[acyl-carrier protein] + Acyl carrier protein + CO2 | cytosol | 2.3.1.86 | - | -
3-oxoacyl-[acyl-carrier-protein] reductase (n-C16:0) | 3-Oxohexadecanoyl-[acyl-carrier protein] + H+ + NADPH <=> R-3-hydroxypalmitoyl-[acyl-carrier protein] + NADP+ | cytosol | 2.3.1.86 | WP_006829019.1 or WP_006829906.1 or WP_040852594.1 or WP_065536231.1 or WP_065536241.1 or WP_065536918.1 or WP_065537386.1 | -
3-hydroxyacyl-[acyl-carrier-protein] dehydratase (n-C16:0) | R-3-hydroxypalmitoyl-[acyl-carrier protein] => H2O + Trans-Hexadec-2-enoyl-[acyl-carrier protein] | cytosol | 4.2.1.59 | - | -
Enoyl-[acyl-carrier-protein] reductase (NADH) (n-C16:0) | H+ + NADH + Trans-Hexadec-2-enoyl-[acyl-carrier protein] => NAD+ + Palmitoyl-ACP (n-C16:0ACP) | cytosol | 1.3.1.9 | WP_065536736.1 | -
3-oxoacyl-[acyl-carrier-protein] synthase (n-C18:0) | H+ + Malonyl-[acyl-carrier protein] + Palmitoyl-ACP (n-C16:0ACP) => 3-Oxooctadecanoyl-[acyl-carrier protein] + Acyl carrier protein + CO2 | cytosol | 2.3.1.41 | - | -
3-oxoacyl-[acyl-carrier-protein] reductase (n-C18:0) | 3-Oxooctadecanoyl-[acyl-carrier protein] + H+ + NADPH <=> (R)-3-Hydroxyoctadecanoyl-[acyl-carrier protein] + NADP+ | cytosol | 1.1.1.100 | WP_006829019.1 or WP_006829906.1 or WP_040852594.1 or WP_065536231.1 or WP_065536241.1 or WP_065536918.1 or WP_065537386.1 | -
3-hydroxyacyl-[acyl-carrier-protein] dehydratase (n-C18:0) | (R)-3-Hydroxyoctadecanoyl-[acyl-carrier protein] => H2O + Trans-octadec-2-enoyl-[acyl-carrier protein] | cytosol | 4.2.1.61 | - | -
Enoyl-[acyl-carrier-protein] reductase (NADH) (n-C18:0) | H+ + NADH + Trans-octadec-2-enoyl-[acyl-carrier protein] => NAD+ + Octadecanoyl-ACP (n-C18:0ACP) | cytosol | 1.3.1.9 | WP_065536736.1 | -
Acyl-[acyl-carrier-protein] synthetase (n-C14:0) | Acyl carrier protein + ATP + Tetradecanoate (n-C14:0) => AMP + Myristoyl-ACP (n-C14:0ACP) + Diphosphate | cytosol | 6.2.1.20 | - | -
Acyl-[acyl-carrier-protein] synthetase  (n-C16:0) | Acyl carrier protein + ATP + Hexadecanoate (n-C16:0) => AMP + Palmitoyl-ACP (n-C16:0ACP) + Diphosphate | cytosol | 6.2.1.20 | - | -
Acyl-[acyl-carrier-protein] synthetase  (n-C16:1) | Acyl carrier protein + ATP + Hexadecenoate (n-C16:1) => AMP + Cis-hexadec-9-enoyl-[acyl-carrier protein] (n-C16:1) + Diphosphate | cytosol | - | - | -
3-oxoacyl-[acyl-carrier-protein] synthase (n-C18:1) | H+ + Cis-hexadec-9-enoyl-[acyl-carrier protein] (n-C16:1) + Malonyl-[acyl-carrier protein] => 3-oxo-cis-vacc-11-enoyl-[acyl-carrier protein] + Acyl carrier protein + CO2 | cytosol | 2.3.1.179 | - | -
3-oxoacyl-[acyl-carrier-protein] reductase (n-C18:1) | 3-oxo-cis-vacc-11-enoyl-[acyl-carrier protein] + H+ + NADPH => (R)-3-hydroxy-cis-vacc-11-enoyl-[acyl-carrier protein] + NADP+ | cytosol | 1.1.1.100 | WP_006829019.1 or WP_006829906.1 or WP_040852594.1 or WP_065536231.1 or WP_065536241.1 or WP_065536918.1 or WP_065537386.1 | -
3-hydroxyacyl-[acyl-carrier-protein] dehydratase (n-C18:1) | (R)-3-hydroxy-cis-vacc-11-enoyl-[acyl-carrier protein] => H2O + Trans-3-cis-11-vacceoyl-[acyl-carrier protein] | cytosol | 4.2.1.61 | - | -
Enoyl-[acyl-carrier-protein] reductase (NADH) (n-C18:1) | H+ + NADH + Trans-3-cis-11-vacceoyl-[acyl-carrier protein] => NAD+ + Cis-octadec-11-enoyl-[acyl-carrier protein] (n-C18:1) | cytosol | 1.3.1.9 | WP_065536736.1 | -
Acyl-[acyl-carrier-protein] synthetase  (n-C18:1) | Acyl carrier protein + ATP + Octadecenoate (n-C18:1) => AMP + Cis-octadec-11-enoyl-[acyl-carrier protein] (n-C18:1) + Diphosphate | cytosol | - | - | -
Acyl-[acyl-carrier-protein] synthetase  (n-C18:0) | Acyl carrier protein + ATP + Octadecanoate (n-C18:0) => AMP + Octadecanoyl-ACP (n-C18:0ACP) + Diphosphate | cytosol | 6.2.1.20 | - | -
3-oxoacyl-[acyl-carrier-protein] synthase (n-C16:1) | H+ + Malonyl-[acyl-carrier protein] + Cis-tetradec-7-enoyl-[acyl-carrier protein] (n-C14:1) => 3-oxo-cis-palm-9-eoyl-[acyl-carrier protein] + Acyl carrier protein + CO2 | cytosol | 2.3.1.41 | - | -
3-oxoacyl-[acyl-carrier-protein] reductase (n-C16:1) | 3-oxo-cis-palm-9-eoyl-[acyl-carrier protein] + H+ + NADPH => (R)-3-hydroxy-cis-palm-9-eoyl-[acyl-carrier protein] + NADP+ | cytosol | 1.1.1.100 | WP_006829019.1 or WP_006829906.1 or WP_040852594.1 or WP_065536231.1 or WP_065536241.1 or WP_065536918.1 or WP_065537386.1 | -
3-hydroxyacyl-[acyl-carrier-protein] dehydratase (n-C16:1) | (R)-3-hydroxy-cis-palm-9-eoyl-[acyl-carrier protein] => H2O + Trans-3-cis-9-palmitoleoyl-[acyl-carrier protein] | cytosol | 4.2.1.61 | - | -
Enoyl-[acyl-carrier-protein] reductase (NADH) (n-C16:1) | H+ + NADH + Trans-3-cis-9-palmitoleoyl-[acyl-carrier protein] => Cis-hexadec-9-enoyl-[acyl-carrier protein] (n-C16:1) + NAD+ | cytosol | 1.3.1.9 | WP_065536736.1 | -
D-alanine-D-alanine ligase (reversible) | 2 D-Alanine + ATP <=> ADP + D-Alanyl-D-alanine + H+ + Phosphate | cytosol | 6.3.2.4 | WP_065536185.1 | -
UDP-N-acetylmuramoyl-L-alanyl-D-glutamyl-meso-2,6-diaminopimeloyl-D-alanyl-D-alanine synthetase | D-Alanyl-D-alanine + ATP + UDP-N-acetylmuramoyl-L-alanyl-D-gamma-glutamyl-meso-2,6-diaminopimelate => ADP + H+ + Phosphate + UDP-N-acetylmuramoyl-L-alanyl-D-glutamyl-meso-2,6-diaminopimeloyl-D-alanyl-D-alanine | cytosol | 6.3.2.10 | WP_006830196.1 | -
Phospho-N-acetylmuramoyl-pentapeptide-transferase (meso-2,6-diaminopimelate) | Undecaprenyl phosphate + UDP-N-acetylmuramoyl-L-alanyl-D-glutamyl-meso-2,6-diaminopimeloyl-D-alanyl-D-alanine => Undecaprenyl-diphospho-N-acetylmuramoyl-L-alanyl-D-glutamyl-meso-2,6-diaminopimeloyl-D-alanyl-D-alanine + UMP | cytosol | 2.7.8.13 | WP_006828835.1 | -
UDP-N-acetylglucosamine-N-acetylmuramyl-(pentapeptide)pyrophosphoryl-undecaprenol N-acetylglucosamine transferase | UDP-N-acetyl-D-glucosamine + Undecaprenyl-diphospho-N-acetylmuramoyl-L-alanyl-D-glutamyl-meso-2,6-diaminopimeloyl-D-alanyl-D-alanine => H+ + Undecaprenyl-diphospho-N-acetylmuramoyl-(N-acetylglucosamine)-L-ala-D-glu-meso-2,6-diaminopimeloyl-D-ala-D-ala + UDP | cytosol | 2.4.1.227 | WP_006831492.1 | -
PBP substrate translocator | Undecaprenyl-diphospho-N-acetylmuramoyl-(N-acetylglucosamine)-L-ala-D-glu-meso-2,6-diaminopimeloyl-D-ala-D-ala [cytosol] <=> Undecaprenyl-diphospho-N-acetylmuramoyl-(N-acetylglucosamine)-L-ala-D-glu-meso-2,6-diaminopimeloyl-D-ala-D-ala [extracellular space] | several | - | WP_065536748.1 | -
Murein polymerizing transglycosylase 2 (three linked units) | Two linked disacharide pentapeptide murein units (uncrosslinked, middle of chain) + Undecaprenyl-diphospho-N-acetylmuramoyl-(N-acetylglucosamine)-L-ala-D-glu-meso-2,6-diaminopimeloyl-D-ala-D-ala => H+ + Three linked disacharide pentapeptide murein units (uncrosslinked, middle of chain) + Undecaprenyl diphosphate | extracellular space | - | WP_065537064.1 | -
Murein crosslinking transpeptidase 1A:(A2pm->D-ala) (periplasm) | Three linked disacharide pentapeptide murein units (uncrosslinked, middle of chain) => 2 D-Alanine + Three disacharide linked murein units (pentapeptide crosslinked tetrapeptide (A2pm->D-ala) tetrapeptide corsslinked tetrapeptide (A2pm->D-ala)) (middle of chain) | extracellular space | - | WP_065537064.1 | -
Murein D,D-carboxypeptidase (murein5px4px4p) (periplasm) | H2O + Three disacharide linked murein units (pentapeptide crosslinked tetrapeptide (A2pm->D-ala) tetrapeptide corsslinked tetrapeptide (A2pm->D-ala)) (middle of chain) => D-Alanine + Three disacharide linked murein units (tetrapeptide crosslinked tetrapeptide (A2pm->D-ala) & tetrapeptide corsslinked tetrapeptide (A2pm->D-ala)) (middle of chain) | extracellular space | 3.4.16.4 | WP_006829490.1 | -
Undecaprenyl-diphosphatase (periplasm) | H2O + Undecaprenyl diphosphate => H+ + Phosphate + Undecaprenyl phosphate | extracellular space | - | WP_065536216.1 | -
Murein polymerizing transglycosylase | 2 Undecaprenyl-diphospho-N-acetylmuramoyl-(N-acetylglucosamine)-L-ala-D-glu-meso-2,6-diaminopimeloyl-D-ala-D-ala => 2 H+ + Two linked disacharide pentapeptide murein units (uncrosslinked, middle of chain) + 2 Undecaprenyl diphosphate | extracellular space | - | WP_065537064.1 | -
Murein crosslinking transpeptidase 1A:(A2pm->D-ala) (periplasm) | Two linked disacharide pentapeptide murein units (uncrosslinked, middle of chain) => D-Alanine + Two disacharide linked murein units, pentapeptide crosslinked tetrapeptide (A2pm->D-ala) (middle of chain) | extracellular space | - | WP_065537064.1 | -
Murein D,D-carboxypeptidase (murein5px4p) (periplasm) | H2O + Two disacharide linked murein units, pentapeptide crosslinked tetrapeptide (A2pm->D-ala) (middle of chain) => D-Alanine + Two disacharide linked murein units, tetrapeptide corsslinked tetrapeptide (A2pm->D-ala) (middle of chain) | extracellular space | 3.4.16.4 | WP_006829490.1 | -
Murein crosslinking transpeptidase 1B:(A2pm->A2pm) (periplasm) | Two linked disacharide pentapeptide murein units (uncrosslinked, middle of chain) => D-Alanyl-D-alanine + Two disacharide linked murein units, pentapeptide corsslinked tripeptide (A2pm->A2pm) (middle of chain) | extracellular space | - | WP_065537064.1 | -
Murein D,D-carboxypeptidase (murein5p5p) (periplasm) | H2O + Two linked disacharide pentapeptide murein units (uncrosslinked, middle of chain) => D-Alanine + Two linked disacharide pentapeptide and tetrapeptide murein units (uncrosslinked, middle of chain) | extracellular space | 3.4.16.4 | WP_006829490.1 | -
Murein D,D-carboxypeptidase (murein5p4p) (periplasm) | H2O + Two linked disacharide pentapeptide and tetrapeptide murein units (uncrosslinked, middle of chain) => D-Alanine + Two linked disacharide tetrapeptide murein units (uncrosslinked, middle of chain) | extracellular space | 3.4.16.4 | WP_006829490.1 | -
Fatty-acid-CoA ligase (decanoate transport via vectoral Co-A coupling) | ATP [cytosol] + CoA [cytosol] + Decanoate (n-C10:0) [periplasm] + H+ [periplasm] => AMP [cytosol] + Decanoyl-CoA (n-C10:0CoA) [cytosol] + H+ [cytosol] + Diphosphate [cytosol] | several | - | WP_006830071.1 or WP_065536897.1 or WP_065537202.1 | -
Fatty-acid-CoA ligase (dodecanoate transport via vectoral Co-A coupling) | ATP [cytosol] + CoA [cytosol] + Dodecanoate (n-C12:0) [periplasm] + H+ [periplasm] => AMP [cytosol] + Dodecanoyl-CoA (n-C12:0CoA) [cytosol] + H+ [cytosol] + Diphosphate [cytosol] | several | - | WP_006830071.1 or WP_065536897.1 or WP_065537202.1 | -
Fatty-acid-CoA ligase (tetradecanoate transport via vectoral Co-A coupling) | ATP [cytosol] + CoA [cytosol] + H+ [periplasm] + Tetradecanoate (n-C14:0) [periplasm] => AMP [cytosol] + H+ [cytosol] + Diphosphate [cytosol] + Tetradecanoyl-CoA (n-C14:0CoA) [cytosol] | several | - | WP_006830071.1 or WP_065536897.1 or WP_065537202.1 | -
Fatty-acid-CoA thioesterase (tetradecanoate) | H2O + Tetradecanoyl-CoA (n-C14:0CoA) => CoA + H+ + Tetradecanoate (n-C14:0) | cytosol | 3.1.2.2 | WP_040852038.1 | -
Fatty-acid-CoA ligase (tetradecenoate transport via vectoral Co-A coupling) | ATP [cytosol] + CoA [cytosol] + H+ [periplasm] + Tetradecenoate (n-C14:1) [periplasm] => AMP [cytosol] + H+ [cytosol] + Diphosphate [cytosol] + Tetradecenoyl-CoA (n-C14:1CoA) [cytosol] | several | - | WP_006830071.1 or WP_065536897.1 or WP_065537202.1 | -
Fatty-acid-CoA thioesterase (tetradecenoate) | H2O + Tetradecenoyl-CoA (n-C14:1CoA) => CoA + H+ + Tetradecenoate (n-C14:1) | cytosol | - | - | -
Fatty-acid-CoA ligase (hexadecanoate transport via vectoral Co-A coupling) | ATP [cytosol] + CoA [cytosol] + H+ [periplasm] + Hexadecanoate (n-C16:0) [periplasm] => AMP [cytosol] + H+ [cytosol] + Palmitoyl-CoA (n-C16:0CoA) [cytosol] + Diphosphate [cytosol] | several | - | WP_006830071.1 or WP_065536897.1 or WP_065537202.1 | -
Fatty-acid-CoA thioesterase (hexadecanoate) | H2O + Palmitoyl-CoA (n-C16:0CoA) => CoA + H+ + Hexadecanoate (n-C16:0) | cytosol | 3.1.2.22 | WP_040852038.1 | -
Fatty-acid-CoA ligase (hexadecenoate transport via vectoral Co-A coupling) | ATP [cytosol] + CoA [cytosol] + H+ [periplasm] + Hexadecenoate (n-C16:1) [periplasm] => AMP [cytosol] + H+ [cytosol] + Hexadecenoyl-CoA (n-C16:1CoA) [cytosol] + Diphosphate [cytosol] | several | - | WP_006830071.1 or WP_065536897.1 or WP_065537202.1 | -
Fatty-acid-CoA thioesterase (hexadecenoate) | H2O + Hexadecenoyl-CoA (n-C16:1CoA) => CoA + H+ + Hexadecenoate (n-C16:1) | cytosol | - | WP_040852038.1 | -
Fatty-acid-CoA ligase (octadecanoate transport via vectoral Co-A coupling) | ATP [cytosol] + CoA [cytosol] + H+ [periplasm] + Octadecanoate (n-C18:0) [periplasm] => AMP [cytosol] + H+ [cytosol] + Diphosphate [cytosol] + Stearoyl-CoA (n-C18:0CoA) [cytosol] | several | - | WP_006830071.1 or WP_065536897.1 or WP_065537202.1 | -
Fatty-acid-CoA thioesterase (octadecanoate) | H2O + Stearoyl-CoA (n-C18:0CoA) => CoA + H+ + Octadecanoate (n-C18:0) | cytosol | 3.1.2.2 | - | -
Fatty-acid-CoA ligase (octadecenoate transport via vectoral Co-A coupling) | ATP [cytosol] + CoA [cytosol] + H+ [periplasm] + Octadecenoate (n-C18:1) [periplasm] => AMP [cytosol] + H+ [cytosol] + Octadecenoyl-CoA (n-C18:1CoA) [cytosol] + Diphosphate [cytosol] | several | - | WP_006830071.1 or WP_065536897.1 or WP_065537202.1 | -
Fatty-acid-CoA thioesterase (octadecenoate) | H2O + Octadecenoyl-CoA (n-C18:1CoA) => CoA + H+ + Octadecenoate (n-C18:1) | cytosol | - | - | -
Fatty-acid-CoA ligase (hexanoate transport via vectoral Co-A coupling) | ATP [cytosol] + CoA [cytosol] + H+ [periplasm] + Hexanoate (n-C6:0) [periplasm] => AMP [cytosol] + H+ [cytosol] + Hexanoyl-CoA (n-C6:0CoA) [cytosol] + Diphosphate [cytosol] | several | - | WP_006830071.1 or WP_065536897.1 or WP_065537202.1 | -
Fatty-acid-CoA ligase (octanoate transport via vectoral Co-A coupling) | ATP [cytosol] + CoA [cytosol] + H+ [periplasm] + Octanoate (n-C8:0) [periplasm] => AMP [cytosol] + H+ [cytosol] + Octanoyl-CoA (n-C8:0CoA) [cytosol] + Diphosphate [cytosol] | several | - | WP_006830071.1 or WP_065536897.1 or WP_065537202.1 | -
Glucosamine-1-phosphate N-acetyltransferase | Acetyl-CoA + D-Glucosamine 1-phosphate => N-Acetyl-D-glucosamine 1-phosphate + CoA + H+ | cytosol | 2.3.1.157 | WP_006830758.1 | -
UDP-N-acetylglucosamine diphosphorylase | N-Acetyl-D-glucosamine 1-phosphate + H+ + UTP => Diphosphate + UDP-N-acetyl-D-glucosamine | cytosol | 2.7.7.23 | WP_006830758.1 | -
UDP-N-acetylglucosamine 1-carboxyvinyltransferase | Phosphoenolpyruvate + UDP-N-acetyl-D-glucosamine => Phosphate + UDP-N-acetyl-3-O-(1-carboxyvinyl)-D-glucosamine | cytosol | 2.5.1.7 | WP_006829226.1 or WP_006829252.1 | -
UDP-N-acetylenolpyruvoylglucosamine reductase | H+ + NADPH + UDP-N-acetyl-3-O-(1-carboxyvinyl)-D-glucosamine => NADP+ + UDP-N-acetylmuramate | cytosol | 1.3.1.98 | WP_065536194.1 | -
UDP-N-acetylmuramoyl-L-alanine synthetase | L-Alanine + ATP + UDP-N-acetylmuramate => ADP + H+ + Phosphate + UDP-N-acetylmuramoyl-L-alanine | cytosol | 6.3.2.8 | WP_006829979.1 | -
UDP-N-acetylmuramoyl-L-alanyl-D-glutamate synthetase | ATP + D-Glutamate + UDP-N-acetylmuramoyl-L-alanine => ADP + H+ + Phosphate + UDP-N-acetylmuramoyl-L-alanyl-D-glutamate | cytosol | 6.3.2.9 | WP_006828834.1 | -
UDP-N-acetylmuramoyl-L-alanyl-D-glutamyl-meso-2,6-diaminopimelate synthetase | Meso-2,6-Diaminoheptanedioate + ATP + UDP-N-acetylmuramoyl-L-alanyl-D-glutamate => ADP + H+ + Phosphate + UDP-N-acetylmuramoyl-L-alanyl-D-gamma-glutamyl-meso-2,6-diaminopimelate | cytosol | 6.3.2.13 | WP_006831514.1 or WP_065536213.1 | -
Alpha-D-glucose cytidylyltransferase | CTP + D-Glucose 1-phosphate + H+ <=> Diphosphate + CDP-glucose | cytosol | 2.7.7.33 | - | -
CDP glucose 4 6 dehydratase | CDP-glucose => H2O + CDP-4-dehydro-6-deoxy-D-glucose | cytosol | 4.2.1.45 | - | -
CDP 4 dehydro 6 deoxyglucose reductase | H+ + NADH + CDP-4-dehydro-6-deoxy-D-glucose => H2O + NAD+ + CDP-4-dehydro-3-6-dideoxy-D-glucose | cytosol | - | - | -
CDP abequose synthase | H+ + NADH + CDP-4-dehydro-3-6-dideoxy-D-glucose => NAD+ + CDP-abequose | cytosol | - | - | -
Glucose-1-phosphate thymidylyltransferase | DTTP + D-Glucose 1-phosphate + H+ => DTDPglucose + Diphosphate | cytosol | 2.7.7.24 | WP_006830512.1 | -
DTDPglucose 4,6-dehydratase | DTDPglucose => DTDP-4-dehydro-6-deoxy-D-glucose + H2O | cytosol | 4.2.1.46 | WP_006829434.1 or WP_006830513.1 or WP_006830873.1 | -
DTDP-4-dehydrorhamnose 3,5-epimerase | DTDP-4-dehydro-6-deoxy-D-glucose => DTDP-4-dehydro-6-deoxy-L-mannose | cytosol | 5.1.3.13 | - | -
DTDP-4-dehydrorhamnose reductase | DTDP-4-dehydro-6-deoxy-L-mannose + H+ + NADPH => DTDP-L-rhamnose + NADP+ | cytosol | 1.1.1.133 | - | -
UTP-glucose-1-phosphate uridylyltransferase (irreversible) | D-Glucose 1-phosphate + H+ + UTP => Diphosphate + UDPglucose | cytosol | 2.7.7.9 | WP_006830524.1 | -
UDPglucose 6-dehydrogenase | H2O + 2 NAD+ + UDPglucose => 3 H+ + 2 NADH + UDP-D-glucuronate | cytosol | 1.1.1.22 | WP_006830525.1 | -
Glutamine-fructose-6-phosphate transaminase | D-Fructose 6-phosphate + L-Glutamine => D-Glucosamine 6-phosphate + L-Glutamate | cytosol | 2.6.1.16 | WP_065536303.1 | -
Phosphoglucosamine mutase | D-Glucosamine 1-phosphate <=> D-Glucosamine 6-phosphate | cytosol | 5.4.2.10 | WP_065536304.1 | -
Glutamate racemase | D-Glutamate <=> L-Glutamate | cytosol | 5.1.1.3 | WP_065537393.1 | -
Mannose-1-phosphate guanylyltransferase (GDP) | GDP + H+ + D-Mannose 1-phosphate => GDP-D-mannose + Phosphate | cytosol | 2.7.7.22 | WP_065536669.1 | -
Murein D,D-carboxypeptidase (murein5p3p) (periplasm) | H2O + Two linked disacharide pentapeptide and tripeptide murein units (uncrosslinked, middle of chain) => D-Alanine + Two linked disacharide tetrapeptide and tripeptide murein units (uncrosslinked, middle of chain) | extracellular space | 3.4.16.4 | WP_006829490.1 | -
Myo-inositol 1-phosphatase | H2O + 1D-myo-Inositol 1-phosphate => Myo-Inositol + Phosphate | cytosol | 3.1.3.25 | WP_065536739.1 | -
O-antigen Acetyl-Transferase | Acetyl-CoA + Undecaprenyl diphosphate galactose-rhamnose-mannose-abequose => CoA + Undecaprenyl diphosphate galactose-rhamnose-mannose-abequose-acetyl | cytosol | - | - | -
Undecaprenyl-diphosphatase | H2O + Undecaprenyl diphosphate => H+ + Phosphate + Undecaprenyl phosphate | cytosol | - | WP_065536216.1 or WP_065537174.1 | -